EMBL GEMs Tolumonas auensis DSM 9187, a genome-scale metabolic model of Tolumonas auensis DSM 9187: subsystems with one or two reactions
The model file names no subsystems; reactions are grouped by the subsystem or pathway that their identifiers have in BiGG, VMH, KEGG or MetaCyc, so a group may be only a fragment of its pathway.

Glycolysis
1. Dehydrogluconokinase (2DHGLCK), EC 2.7.1.13
   ATP + 2 H+ + 2-Dehydro-D-gluconate -> ADP + 6-Phospho-2-dehydro-D-gluconate  (cytosol)
   Genes: WP_015878872.1
2. Phosphogluconate 2 dehydrogenase (PGLCNDH), EC 1.1.1.43
   NADPH + 6-Phospho-2-dehydro-D-gluconate <-> 6-Phospho-D-gluconate + 2 H+ + NADP+  (cytosol)
   Genes: WP_015878860.1

Urea cycle and metabolism of amino groups
1. 4-Aminobutyraldehyde:NAD+ oxidoreductase (4ABUTD), EC 1.2.1.3
   4-Aminobutanal + H2O + NADP+ -> 4-Aminobutanoate + 2 H+ + NADPH  (cytosol)
   Genes: WP_015878512.1

Vitamins and Cofactor Biosynthesis
1. Acyl Carrier Protein Synthase (ACPS), EC 3.6.1.-
   CoA + H2O -> 2 H+ + Pantetheine 4'-phosphate + Adenosine 3',5'-bisphosphate  (cytosol)
   Genes: WP_083757744.1

Propanoate metabolism
1. Acetyl-CoA synthase (propionate) (ACS2), EC 6.2.1.17
   ATP + CoA + Propionate (n-C3:0) -> AMP + Propanoyl-CoA + Diphosphate  (cytosol)

Purine metabolism (De novo)
1. Phosphoribosylaminoimidazole carboxylase  ATP dependent (AIRC1)
   5-amino-1-(5-phospho-D-ribosyl)imidazole + ATP + CO2 + H2O -> 5-amino-1-(5-phospho-D-ribosyl)imidazole-4-carboxylate + ADP + 2 H+ + Phosphate  (cytosol)
   Genes: WP_015878521.1 and WP_015878522.1

IMP Biosynthesis
1. Phosphoribosylaminoimidazole carboxylase (AIRCr), EC 4.1.1.21
   5-amino-1-(5-phospho-D-ribosyl)imidazole + CO2 <-> 5-amino-1-(5-phospho-D-ribosyl)imidazole-4-carboxylate + H+  (cytosol)
   Genes: WP_012728387.1

Amino Acid Metabolism
1. L-alanine dehydrogenase (ALAD_L), EC 1.4.1.1
   L-Alanine + H2O + NAD+ -> H+ + NADH + Ammonium + Pyruvate  (cytosol)
   Genes: WP_015879380.1

Stickland Reaction
1. D-alanine transaminase (ALATA_D), EC 2.6.1.21
   2-Oxoglutarate + D-Alanine <-> D-Glutamate + Pyruvate  (cytosol)
   Genes: WP_012728791.1

1 2 Propanediol Catabolism
1. Alcohol dehydrogenase Propanal (ALCD3ir), EC 1.1.1.202
   H+ + NADH + Propanal <-> NAD+ + 1-Propanol  (cytosol)
   Genes: WP_015878779.1
2. Methylmalonate-semialdehyde dehydrogenase (propanol) (MMSAD2), EC 1.2.1.87
   CoA + NAD+ + Propanal <-> H+ + NADH + Propanoyl-CoA  (cytosol)
   Genes: WP_015878778.1

Alternate Carbon and Nitrogen source, Amines and Polyamines Metabolism
1. Betaine-aldehyde dehydrogenase (BETALDHy), EC 1.2.1.8
   Betaine aldehyde + H2O + NADP+ -> Glycine betaine + 2 H+ + NADPH  (cytosol)

Other Amino Acid Metabolism
1. Choline dehydrogenase (CHOLD), EC 1.1.1.1
   Choline + NAD+ -> Betaine aldehyde + H+ + NADH  (cytosol)
   Genes: WP_012729398.1 or WP_015879243.1

Nucleotide Metabolism
1. CMP deaminase (CMPDAi), EC 3.5.4.12
   CMP + H+ + H2O -> Ammonium + UMP  (cytosol)
   Genes: WP_083757767.1
2. 5-Methylcytosine aminohydrolase (MCSNAH), EC 3.5.4.1
   H+ + H2O + 5-Methylcytosine <-> Ammonium + Thymine  (cytosol)
   Genes: WP_015879132.1

Nucleotides
1. Adenylate kinase (CPK1)
   CMP + CTP <-> 2 CDP  (cytosol)
   Genes: WP_015879280.1
2. Adenylate kinase (CYTK2_1)
   CTP + DCMP <-> CDP + DCDP  (cytosol)
   Genes: WP_015879280.1

Pyrimidine metabolism
1. DCMP deaminase (DCMPDA), EC 3.5.4.12
   DCMP + H+ + H2O <-> DUMP + Ammonium  (cytosol)
   Genes: WP_083757767.1
2. Nucleoside-triphosphatase (UTP) (NTP7), EC 3.6.1.5
   H2O + UTP -> H+ + Phosphate + UDP  (cytosol)
   Genes: WP_015879720.1

Secondary transporters
1. 2-dehydro-3-deoxy-D-gluconate transport via proton symport, reversible (DDGLCNt2r)
   2-Dehydro-3-deoxy-D-gluconate [extracellular space] + H+ [extracellular space] <-> 2-Dehydro-3-deoxy-D-gluconate [cytosol] + H+ [cytosol]
   Genes: WP_015880081.1
2. D sorbitol transport in via proton symport (SBTt2)
   H+ [extracellular space] + D-Sorbitol [extracellular space] -> H+ [cytosol] + D-Sorbitol [cytosol]
   Genes: WP_012729264.1

Lysine biosynthesis
1. Dihydrodipicolinate reductase (NADH) reversible (DHDPRx_r), EC 1.3.1.26
   2,3-Dihydrodipicolinate + H+ + NADH <-> NAD+ + 2,3,4,5-Tetrahydrodipicolinate  (cytosol)
   Genes: WP_012729214.1

Folate biosynthesis
1. Dihydroneopterin aldolase (DHNPA_1)
   Dihydroneopterin -> Glycolaldehyde + 2 Amino 4 hydroxy 6 hydroxymethyl 7 8 dihydropteridine  (cytosol)
2. Dihydropteroate synthase (DHPS)
   4-Aminobenzoate + 2 Amino 4 hydroxy 6 hydroxymethyl 7 8 dihydropteridine -> Dihydropteroate + H2O  (cytosol)
   Genes: WP_015879317.1

Riboflavin metabolism
1. GTP cyclohydrolase II (GTPCII)
   GTP + 3 H2O -> Formate + 2 H+ + Diphosphate + 2 5 Diamino 6 hydroxy 4 5 phosphoribosylamino pyrimidine  (cytosol)
   Genes: WP_012729484.1 or WP_015878907.1 or WP_015879566.1
2. Diaminohydroxyphosphoribosylaminopyrimidine deaminase (DHPPDA)
   H+ + H2O + 2 5 Diamino 6 hydroxy 4 5 phosphoribosylamino pyrimidine -> 5-Amino-6-(5'-phosphoribosylamino)uracil + Ammonium  (cytosol)

Fatty Acid Degradation
1. Fatty acid  CoA ligase  tetradecanoate (FACOAL140)
   ATP + CoA + Tetradecanoate (n-C14:0) -> AMP + Diphosphate + Tetradecanoyl-CoA (n-C14:0CoA)  (cytosol)
   Genes: WP_015879018.1

Fatty acid synthesis
1. Fatty acid biosynthesis (n-C14:1) (FASC141ACP)
   Dodecanoyl-ACP (n-C12:0ACP) + 2 H+ + Malonyl-[acyl-carrier protein] + NADPH -> Acyl carrier protein + CO2 + H2O + NADP+ + Cis-tetradec-7-enoyl-[acyl-carrier protein] (n-C14:1)  (cytosol)

Phosphate and sulfur
1. FmnRD dependent monooxygenase  methanesulfonate (FDMO_1)
   Methanesulfonate + O2 + Flavin mononucleotide reduced -> Formaldehyde + FMN + H+ + H2O + Sulfite  (cytosol)
2. Sulfite reductase  NADPH2 (SULR_1), EC 1.8.1.2
   4 H+ + 3 NADPH + Sulfite -> 3 H2O + Hydrogen sulfide + 3 NADP+  (cytosol)
   Genes: WP_015880183.1

Energy Metabolism
1. Quinon:iron(III) oxidoreductase (FERIRDe)
   2 Fe3+ [extracellular space] + Ubiquinol [cytosol] -> 2 Fe2+ [extracellular space] + 2 H+ [extracellular space] + Ubiquinone [cytosol]
2. NADH dehydrogenase (NADHDH)
   3 H+ [cytosol] + NADH [cytosol] + Ubiquinone [cytosol] -> NAD+ [cytosol] + 2 H+ [extracellular space] + Ubiquinol [cytosol]
   Genes: WP_015878590.1 or WP_015878591.1

Iron uptake and metabolism
1. Flavodoxin reductase (NADPH) (FLDR2)
   2 Flavodoxin semi oxidized + NADPH -> 2 Flavodoxin reduced + H+ + NADP+  (cytosol)
   Genes: (WP_012729085.1 and WP_015878902.1) or (WP_012729198.1 and WP_015878902.1)

Glucan Metabolism
1. Glucan hydrolysis by beta-1,4- and beta-1,3 glucosidase (GLS)
   3 H2O + Beta-1,3/1,4-glucan (Barley, n=4, Glc beta1->3,4 Glc) -> 4 D-Glucose  (cytosol)
   Genes: WP_015878795.1 or WP_015878889.1
2. Glucan hydrolysis by beta-1,4- and beta-1,3 glucosidase (GLS2)
   5 H2O + Beta-1,3/1,4-glucan (Barley, n=6, Glc beta1->3,4 Glc) -> 6 D-Glucose  (cytosol)
   Genes: WP_015878795.1 or WP_015878889.1

Glyoxylate and dicarboxylate metabolism
1. Glyoxylate oxidase (GLXO1)
   Glyoxylate + H2O + NAD+ -> 2 H+ + NADH + Oxalate  (cytosol)
   Genes: WP_015878512.1

Calvin cycle/Pentose phosphate pathway
1. Glyoxalase I; Ni-dependent (GLYOX_1), EC 4.4.1.5
   (R)-S-Lactoylglutathione <-> Reduced glutathione + Methylglyoxal  (cytosol)
   Genes: WP_015878529.1

Butanoate metabolism
1. HCO3 equilibration reaction (HCO3E), EC 4.2.1.1
   CO2 + H2O <-> H+ + Bicarbonate  (cytosol)
   Genes: WP_012728306.1 or WP_015880047.1 (can also be spontaneous)

Laminarine Metabolism
1. Laminaribiase (LMN2)
   H2O + Laminaribiose -> 2 D-Glucose  (cytosol)
   Genes: WP_015878795.1 or WP_015878889.1

Polyprenyl Metabolism
1. 2C-methyl-D-erythritol 2,4 cyclodiphosphate dehydratase (MECDPDH)
   2-C-methyl-D-erythritol 2,4-cyclodiphosphate + H+ -> 1-hydroxy-2-methyl-2-(E)-butenyl 4-diphosphate + H2O  (cytosol)
   Genes: WP_012729115.1

Oxidoreduction of electron transfer metabolites
1. NADH dehydrogenase (ubiquinone-8 & 3.5 protons) (NADH6), EC 1.6.5.3
   4.5 H+ [cytosol] + NADH [cytosol] + Ubiquinone-8 [cytosol] -> NAD+ [cytosol] + Ubiquinol-8 [cytosol] + 3.5 H+ [extracellular space]
   Genes: WP_015879683.1 and WP_015879684.1 and WP_015879686.1 and WP_015879687.1 and WP_015879688.1 and WP_015879690.1 and WP_015879691.1 and WP_015879692.1 and WP_015879693.1 and WP_015879694.1 and WP_015879695.1 and WP_041609912.1 and WP_041609913.1
2. Succinyl-coA reductase (NADPH) (SSCOARy), EC 1.2.1.76
   H+ + NADPH + Succinyl-CoA <-> CoA + NADP+ + Succinic semialdehyde  (cytosol)
   Genes: WP_012729332.1

Other
1. Ammomnium proton dissociation (NH3c)
   H+ + Ammonia <-> Ammonium  (cytosol)
   Genes: none (spontaneous)

Biomass and maintenance functions
1. Nucleoside-triphosphatase (ATP) (NTP1), EC 3.6.4.9
   ATP + H2O -> ADP + H+ + Phosphate  (cytosol)
   Genes: WP_015879082.1 or WP_015879323.1 or WP_015879531.1 or WP_041609526.1
2. ATP maintenance requirement (ATPM), EC 3.6.1.15, 3.6.1.3, 3.6.1.5
   ATP + H2O -> ADP + H+ + Phosphate  (cytosol)
   Genes: none (spontaneous)

Nitrite metabolism
1. NTRARz
   Nitrate + Reduced thioredoxin -> H2O + Nitrite + Oxidized thioredoxin  (cytosol)
   Genes: WP_012728793.1

ORN transport
1. Ornithine transport via ABC system (ORNabc), EC 3.6.3.21
   ATP [cytosol] + H2O [cytosol] + Ornithine [extracellular space] -> ADP [cytosol] + H+ [cytosol] + Ornithine [cytosol] + Phosphate [cytosol]
   Genes: WP_015878660.1 and WP_015878661.1 and WP_015878662.1 and WP_015878663.1

Photorespiration/Glyoxylate Degredation
1. Oxalate decarboxylase (OXADC), EC 4.1.1.2
   H+ + Oxalate -> CO2 + Formate  (cytosol)
   Genes: WP_012729511.1

TCA cycle
1. Pyruvate carboxylase (PC), EC 6.4.1.1
   ATP + Bicarbonate + Pyruvate -> ADP + H+ + Oxaloacetate + Phosphate  (cytosol)
   Genes: WP_015878926.1

Respiration
1. Polyphosphate kinase (PPK2r)
   ATP + Diphosphate -> ADP + Inorganic triphosphate  (cytosol)
   Genes: WP_015879130.1
2. Polyphosphate kinase (PPKr)
   ATP + Phosphate -> ADP + Diphosphate  (cytosol)
   Genes: WP_015879130.1

Vitamin B6 metabolism
1. Pyridoxine oxidase (PYDXNO), EC 1.4.3.5
   O2 + Pyridoxine -> Hydrogen peroxide + Pyridoxal  (cytosol)
   Genes: WP_049759188.1

Raffinose Metabolism
1. Raffinose hydrolyzing enzyme (RAFH), EC 3.2.1.26
   H2O + Raffinose -> D-Fructose + Melibiose  (cytosol)
   Genes: WP_012729041.1 or WP_015878745.1

Alternate Carbon source
1. Raffinose hydrolase (RAFHpp), EC 3.2.1.26
   H2O + Raffinose -> D-Fructose + Melibiose  (periplasm)
   Genes: WP_015878745.1

Pentose and glucuronate interconversions
1. Ribitol transport in via proton symporter (Rbtt2)
   H+ [extracellular space] + Ribitol [extracellular space] -> H+ [cytosol] + Ribitol [cytosol]
   Genes: WP_015880124.1
2. Ribitol dehydrogenase (RBTDG), EC 1.1.1.56
   NAD+ + Ribitol <-> H+ + NADH + D-Ribulose  (cytosol)

PEP-dependent transporter
1. D-sorbitol transport via PEP:Pyr PTS (SBTpts)
   Phosphoenolpyruvate [cytosol] + D-Sorbitol [extracellular space] -> Pyruvate [cytosol] + D-Sorbitol 6-phosphate [cytosol]
   Genes: WP_012728471.1 and WP_012728472.1 and WP_012728853.1 and WP_041609457.1 and WP_083757794.1

Cofactor Metabolism
1. SHCHF2
   Fe2+ + Sirohydrochlorin 2 -> 2 H+ + Siroheme  (cytosol)
   Genes: WP_012728656.1

Alanine, aspartate and glutamate metabolism
1. Serine-pyruvate aminotransferase (SPTc), EC 2.6.1.51
   Pyruvate + L-Serine <-> L-Alanine + Hydroxypyruvate  (cytosol)

Lipopolysaccharide biosynthesis
1. DTDP-4-dehydrorhamnose reductase (TDPDRRr), EC 1.1.1.133
   DTDP-L-rhamnose + NADP+ <-> DTDP-4-dehydro-6-deoxy-L-mannose + H+ + NADPH  (cytosol)
   Genes: WP_015879109.1

Cofactor and Prosthetic Group Metabolism
1. Hydrogen peroxide reductase (thioredoxin) (THIORDXi), EC 1.11.1.16
   Hydrogen peroxide + Reduced thioredoxin -> 2 H2O + Oxidized thioredoxin  (cytosol)
   Genes: (WP_012729350.1 and WP_015879702.1) or (WP_012729350.1 and WP_083757749.1)

Glycine, serine, alanine, and threonine metabolism
1. L-allo-Threonine Aldolase (THRA2i), EC 4.1.2.5
   L-Allo-threonine -> Acetaldehyde + Glycine  (cytosol)
   Genes: WP_015879570.1
2. Threonine aldolase (THRAi), EC 4.1.2.5
   L-Threonine -> Acetaldehyde + Glycine  (cytosol)
   Genes: WP_015879570.1

Thiamine metabolism
1. Thiaminase (TMN), EC 3.5.99.2
   H2O + Thiamin -> 4-Amino-5-hydroxymethyl-2-methylpyrimidine + 4-Methyl-5-(2-hydroxyethyl)-thiazole + H+  (cytosol)

Tryptophan metabolism
1. Tryptophan transaminase (TRPTA), EC 2.6.1.27
   2-Oxoglutarate + L-Tryptophan <-> L-Glutamate + Indolepyruvate  (cytosol)
   Genes: WP_015878607.1 or WP_015879554.1 or WP_015879792.1

UREA CYCLE
1. Urease (UREA), EC 3.5.1.5
   2 H+ + H2O + Urea -> CO2 + 2 Ammonium  (cytosol)
   Genes: WP_015878701.1 and WP_015878702.1 and WP_015878703.1

Transport, ABC system
1. Urea transport via ABC system (periplasm) (UREAabcpp)
   ATP [cytosol] + H2O [cytosol] + Urea [periplasm] -> ADP [cytosol] + H+ [cytosol] + Phosphate [cytosol] + Urea [cytosol]
   Genes: WP_015878705.1 and WP_015878706.1 and WP_015878707.1 and WP_015878708.1 and WP_015878709.1

Xylan Metabolism
1. Exo-xylosidase (XYLOS2)
   2 H2O + Xylotriose <-> 3 D-Xylose  (cytosol)
   Genes: WP_015878795.1 or WP_015878889.1
2. Exo-xylosidase (XYLOS3)
   H2O + Xylobiose <-> 2 D-Xylose  (cytosol)
   Genes: WP_015878795.1 or WP_015878889.1